Lipid metabolism > phytosterol biosynthesis > phytosterol homeostasis
Lolium perenne, MapMan bin assignment (PLAZA 5.0)

Identifier: 5.5.5
Parent bin: Lipid metabolism > phytosterol biosynthesis
Child terms with annotated genes: Lipid metabolism > phytosterol biosynthesis > phytosterol homeostasis > regulatory protein (HISE1) (1)

Lipid metabolism > phytosterol biosynthesis > phytosterol homeostasis > regulatory protein (HISE1) (1):
V3.Lp_chr4_0G8558
